# RNA biosynthesis > RNA polymerase II-dependent transcription > RNA polymerase-II phosphorylation/dephosphorylation > group-III phosphatase

Organism: Amborella trichopoda
Source: MapMan bin assignment (PLAZA 5.0)

Genes assigned to this bin (2):
- ATR0561G277
- ATR0693G227

Identifier: 15.3.2.4
Parent bin: RNA biosynthesis > RNA polymerase II-dependent transcription > RNA polymerase-II phosphorylation/dephosphorylation
